L-tyrosine biosynthesis in Chryseomicrobium excrementi

Class: Amino-acid biosynthesis. Proteins placed by automatic annotation (unreviewed entries).

Sub-pathway: (4-hydroxyphenyl)pyruvate from prephenate (NAD(+) route)
Step 1 of 1: prephenate dehydrogenase (EC 1.3.1.12). Genes: CQS04_02495 (A0A2M9F2X1)
  prephenate + NAD(+) = 3-(4-hydroxyphenyl)pyruvate + CO2 + NADH [RHEA:13869]
